Organism: Rattus norvegicus (translated from human by orthology)

Regulation collected from pathway and interaction resources:
- Binding partners, no direction known: Mdfi [HPRD, SPIKE; PMID 16189514, 16713569]

Target: Lrrn4
Identifier: F1LTX4